Organism: Drosophila simulans. Proteins placed by automatic annotation (unreviewed entries).

Sub-pathway: (S)-allantoin from urate
Step 1 of 3: factor independent urate hydroxylase (EC 1.7.3.3). Genes: Dsim\GD23486 (Dsim_GD23486, B4Q5T2)
  urate + O2 + H2O = 5-hydroxyisourate + H2O2 [RHEA:21368]

Pathway: urate degradation (purine metabolism) in Drosophila simulans.
